BMP10 signalling
Organism: Danio rerio
Source: CellChatDB

Ligand -> receptor pairs (+ joins subunits):
- bmp10 -> acvr1l+bmpr2b (secreted signaling; KEGG: mmu04350; PMID 26893264, 25620979)
- bmp10 -> acvrl1+bmpr2b (secreted signaling; KEGG: mmu04350; PMID 26893264, 25620979)
- bmp10l -> acvr1l+bmpr2b (secreted signaling; KEGG: mmu04350; PMID 26893264, 25620979)
- bmp10l -> acvrl1+bmpr2b (secreted signaling; KEGG: mmu04350; PMID 26893264, 25620979)
- bmp10 -> acvr1l+acvr2aa (secreted signaling; KEGG: mmu04350; PMID 26893264, 25620979)
- bmp10 -> acvr1l+acvr2ab (secreted signaling; KEGG: mmu04350; PMID 26893264, 25620979)
- bmp10 -> acvrl1+acvr2aa (secreted signaling; KEGG: mmu04350; PMID 26893264, 25620979)
- bmp10 -> acvrl1+acvr2ab (secreted signaling; KEGG: mmu04350; PMID 26893264, 25620979)
- bmp10l -> acvr1l+acvr2aa (secreted signaling; KEGG: mmu04350; PMID 26893264, 25620979)
- bmp10l -> acvr1l+acvr2ab (secreted signaling; KEGG: mmu04350; PMID 26893264, 25620979)
- bmp10l -> acvrl1+acvr2aa (secreted signaling; KEGG: mmu04350; PMID 26893264, 25620979)
- bmp10l -> acvrl1+acvr2ab (secreted signaling; KEGG: mmu04350; PMID 26893264, 25620979)
- gdf2 -> acvr1l+bmpr2b (secreted signaling; KEGG: mmu04350; PMID 26893264)
- gdf2 -> acvrl1+bmpr2b (secreted signaling; KEGG: mmu04350; PMID 26893264)
- gdf2 -> acvr1l+acvr2aa (secreted signaling; KEGG: mmu04350; PMID 26893264)
- gdf2 -> acvr1l+acvr2ab (secreted signaling; KEGG: mmu04350; PMID 26893264)
- gdf2 -> acvrl1+acvr2aa (secreted signaling; KEGG: mmu04350; PMID 26893264)
- gdf2 -> acvrl1+acvr2ab (secreted signaling; KEGG: mmu04350; PMID 26893264)

Co-stimulatory receptors: 
Ligand-side genes: bmp10; bmp10l; gdf2 (Growth/differentiation factor 2)
Receptor genes: acvr1l; acvr2aa; acvr2ab; acvrl1; bmpr2b